# Aminoacyl-tRNA biosynthesis - Hymenobacter busanensis
KEGG pathway hbn00970
Organism: Hymenobacter busanensis (Prokaryotes > Bacteria > Bacteroidota > Hymenobacter)
Derived from the reference map by orthology, which does not show that the pathway is active here.
Only part of this genome's gene assignments is listed here.
Class: Genetic Information Processing > Translation

[Reactions]
* L-Alanine => L-Alanyl-tRNA. ATP + L-Alanine + tRNA(Ala) <=> AMP + Diphosphate + L-Alanyl-tRNA (R03038, EC 6.1.1.7). Catalysed by alanyl-tRNA synthetase: alaS (GUY19_02925).
* L-Asparagine => L-Asparaginyl-tRNA(Asn). ATP + L-Asparagine + tRNA(Asn) <=> AMP + Diphosphate + L-Asparaginyl-tRNA(Asn) (R03648, EC 6.1.1.22). Catalysed by asparaginyl-tRNA synthetase: asnS (GUY19_14970).
* L-Asparaginyl-tRNA(Asn) => L-Aspartyl-tRNA(Asn). L-Asparaginyl-tRNA(Asn) + L-Glutamate + Orthophosphate + ADP <=> L-Aspartyl-tRNA(Asn) + L-Glutamine + ATP + H2O (R04212, EC 6.3.5.6). Catalysed by aspartyl-tRNA(Asn)/glutamyl-tRNA(Gln) amidotransferase subunit A: gatA (GUY19_11100); aspartyl-tRNA(Asn)/glutamyl-tRNA(Gln) amidotransferase subunit B: gatB (GUY19_02945); aspartyl-tRNA(Asn)/glutamyl-tRNA(Gln) amidotransferase subunit C: gatC (GUY19_19065).
* Glutaminyl-tRNA => L-Glutamyl-tRNA(Gln). Glutaminyl-tRNA + L-Glutamate + Orthophosphate + ADP <=> L-Glutamyl-tRNA(Gln) + L-Glutamine + ATP + H2O (R03905, EC 6.3.5.7). Catalysed by aspartyl-tRNA(Asn)/glutamyl-tRNA(Gln) amidotransferase subunit A: gatA; aspartyl-tRNA(Asn)/glutamyl-tRNA(Gln) amidotransferase subunit B: gatB; aspartyl-tRNA(Asn)/glutamyl-tRNA(Gln) amidotransferase subunit C: gatC.
* L-Lysine => L-Lysyl-tRNA. ATP + L-Lysine + tRNA(Lys) <=> AMP + Diphosphate + L-Lysyl-tRNA (R03658, EC 6.1.1.6). Catalysed by lysyl-tRNA synthetase, class II: lysS (GUY19_08500).
* L-Methionine => L-Methionyl-tRNA. ATP + L-Methionine + tRNA(Met) <=> AMP + Diphosphate + L-Methionyl-tRNA (R03659, EC 6.1.1.10). Catalysed by methionyl-tRNA synthetase: metG (GUY19_09340).
* L-Phenylalanine => L-Phenylalanyl-tRNA(Phe). ATP + L-Phenylalanine + tRNA(Phe) <=> AMP + Diphosphate + L-Phenylalanyl-tRNA(Phe) (R03660, EC 6.1.1.20). Catalysed by phenylalanyl-tRNA synthetase alpha chain: pheS (GUY19_12775).
* L-Serine => L-Seryl-tRNA(Ser). ATP + L-Serine + tRNA(Ser) <=> AMP + Diphosphate + L-Seryl-tRNA(Ser) (R03662, EC 6.1.1.11). Catalysed by seryl-tRNA synthetase: serS (GUY19_18595).
* L-Threonine => L-Threonyl-tRNA(Thr). ATP + L-Threonine + tRNA(Thr) <=> AMP + Diphosphate + L-Threonyl-tRNA(Thr) (R03663, EC 6.1.1.3). Catalysed by threonyl-tRNA synthetase: thrS (GUY19_03620).
* L-Tryptophan => L-Tryptophanyl-tRNA(Trp). ATP + L-Tryptophan + tRNA(Trp) <=> AMP + Diphosphate + L-Tryptophanyl-tRNA(Trp) (R03664, EC 6.1.1.2). Catalysed by tryptophanyl-tRNA synthetase: trpS (GUY19_20245).
* L-Aspartate => L-Aspartyl-tRNA(Asp). tRNA(Asp) + L-Aspartate + ATP <=> L-Aspartyl-tRNA(Asp) + Diphosphate + AMP (R05577, EC 6.1.1.12). Catalysed by aspartyl-tRNA synthetase: aspS (GUY19_10450).
* L-Serine => L-Seryl-tRNA(Sec). ATP + L-Serine + tRNA(Sec) <=> AMP + Diphosphate + L-Seryl-tRNA(Sec) (R08218, EC 6.1.1.11). Catalysed by seryl-tRNA synthetase: serS.

[Other genes on the map]
* GUY19_12790: tRNA-Asn [K14220]
* GUY19_19490: tRNA-Cys [K14222]
